Organism: Amaranthus hypochondriacus
Source: AhypochondriacusCyc enzyme list, placed on PMN pathways by enzyme name (computationally predicted pathway/genome database)

Steps:
1. chlorophyllide b + phytyl diphosphate + 2 H+ => chlorophyll b + diphosphate (EC 2.5.1.62)
   no enzyme is linked to this step in the database
   follows step 7
2. chlorophyll b + NAD(P)H => 71-hydroxychlorophyll a + NAD(P)+ (EC 1.1.1.294)
   enzyme: chlorophyll b reductase, encoded by AH014529, AH007797
3. 71-hydroxychlorophyll a + 2 reduced ferredoxin [iron-sulfur] cluster + 2 H+ => chlorophyll a + 2 oxidized ferredoxin [iron-sulfur] cluster + H2O (EC 1.17.7.2)
   enzyme: 71-hydroxychlorophyll a reductase, encoded by AH006962
4. chlorophyll a + diphosphate => chlorophyllide a + phytyl diphosphate + H+ (EC 2.5.1.62)
   enzyme: chlorophyll synthetase, encoded by AH018816, AH003064
5. chlorophyllide a + dioxygen + NADPH + H+ => 71-hydroxychlorophyllide a + H2O + NADP+ (EC 1.13.12.14)
   enzyme: Chlorophyllide a oxygenase, encoded by AH008866
6. 71-hydroxychlorophyllide a + dioxygen + NADPH + H+ => 71-dihydroxychlorophyllide a + H2O + NADP+ (EC 1.13.12.14)
   enzyme: 71-hydroxychlorophyllide a monooxygenase, encoded by AH008866
7. 71-dihydroxychlorophyllide a => chlorophyllide b + H2O (spontaneous)

Genes (6): AH014529, AH007797, AH006962, AH018816, AH003064, AH008866

Pathway name: chlorophyll cycle

Identifier: PWY-5068
Synonyms: chlorophyll b biosynthesis
Pathway class: Chlorophyll a Biosynthesis
Linked pathways: chlorophyll a -> chlorophyll a degradation I; phytyl diphosphate -> phytyl diphosphate biosynthesis; chlorophyllide a -> 3,8-divinyl-chlorophyllide a biosynthesis I (aerobic, light-dependent)
Evidence in the reference record: computational
References: PMID 9770552

Summary (from the reference record of this pathway):
General Information: Chlorophyll a (Chla) and chlorophyll b (Chlb) are the light harvesting pigments that function to capture photons and transfer them to the reaction centers. Chla and Chlb share the same structure except for the side chain at C-7 which is a methyl group in Chla and a formyl group in Chlb. Whereas the biosynthesis of Chla has been widely reported (see chlorophyll a biosynthesis I and chlorophyll a biosynthesis II), that of Chlb has been more elusive. Although it has long been known that Chla appears before Chlb when chlorophyll synthesis begins, little was known of the formation of the formyl group of Chlb. The discovery of the chlorophyllide a oxidase (CAO) showed that this enzyme was sufficient for the transition of a- to b-type chlorophyll pigments [PMID 10758481, 10468639]. The subsequent reduction of Chlb, back to Chla (and its hydrolysis to chlorophyllide a) suggested the existence of a cyclic pathway for chlorophylls interconversion [PMID 8576141, 16228557].
